Pathway: Carbon fixation in photosynthetic organisms - Turicibacter sp. H121
KEGG pathway tur00710
Organism: Turicibacter sp. H121 (Prokaryotes > Bacteria > other Bacillota > Turicibacter)
Derived from the reference map by orthology, which does not show that the pathway is active here.
Class: Metabolism > Energy metabolism

## Reductive pentose phosphate cycle (Calvin cycle) (module M00165, partly present)
Step 1: CO2 + D-Ribulose 1,5-bisphosphate => 3-Phospho-D-glycerate. Reaction R00024. No gene is listed for this step.
Step 2: 3-Phospho-D-glycerate => 3-Phospho-D-glyceroyl phosphate. ATP + 3-Phospho-D-glycerate <=> ADP + 3-Phospho-D-glyceroyl phosphate (R01512, EC 2.7.2.3). Catalysed by phosphoglycerate kinase: AT726_06905.
Step 3: 3-Phospho-D-glyceroyl phosphate => D-Glyceraldehyde 3-phosphate. D-Glyceraldehyde 3-phosphate + Orthophosphate + NAD+ <=> 3-Phospho-D-glyceroyl phosphate + NADH + H+ (R01061, EC 1.2.1.12). Catalysed by glyceraldehyde 3-phosphate dehydrogenase (phosphorylating): AT726_06895.
Step 4: D-Glyceraldehyde 3-phosphate <=> Glycerone phosphate (R01015, EC 5.3.1.1). Catalysed by triosephosphate isomerase (TIM): tpiA (AT726_03155), tpiA (AT726_06910).
Step 5: D-Glyceraldehyde 3-phosphate + Glycerone phosphate => D-Fructose 1,6-bisphosphate. D-Fructose 1,6-bisphosphate <=> Glycerone phosphate + D-Glyceraldehyde 3-phosphate (R01068, EC 4.1.2.13). Catalysed by fructose-bisphosphate aldolase, class II: AT726_07900.
Step 6: D-Fructose 1,6-bisphosphate => D-Fructose 6-phosphate. D-Fructose 1,6-bisphosphate + H2O <=> D-Fructose 6-phosphate + Orthophosphate (R00762, EC 3.1.3.11). Catalysed by fructose-1,6-bisphosphatase II: AT726_06520.
Step 7: D-Fructose 6-phosphate + D-Glyceraldehyde 3-phosphate <=> D-Erythrose 4-phosphate + D-Xylulose 5-phosphate (R01067, EC 2.2.1.1). Catalysed by transketolase: AT726_09690.
Step 8: D-Erythrose 4-phosphate + Glycerone phosphate => Sedoheptulose 1,7-bisphosphate. Sedoheptulose 1,7-bisphosphate <=> Glycerone phosphate + D-Erythrose 4-phosphate (R01829, EC 4.1.2.13). Catalysed by fructose-bisphosphate aldolase, class II: AT726_07900.
Step 9: From the product of step 7: D-Erythrose 4-phosphate + D-Fructose 6-phosphate => Sedoheptulose 7-phosphate + D-Glyceraldehyde 3-phosphate. Reaction R08575. No gene is listed for this step.
Step 10: From the product of step 8: Sedoheptulose 1,7-bisphosphate => Sedoheptulose 7-phosphate. Reaction R01845. No gene is listed for this step.
Step 11: Sedoheptulose 7-phosphate + D-Glyceraldehyde 3-phosphate <=> D-Ribose 5-phosphate + D-Xylulose 5-phosphate (R01641, EC 2.2.1.1). Catalysed by transketolase: AT726_09690.
Step 12: D-Ribose 5-phosphate <=> D-Ribulose 5-phosphate (R01056, EC 5.3.1.6). Catalysed by ribose 5-phosphate isomerase B: AT726_04295.
Step 13: From the product of step 11: D-Xylulose 5-phosphate => D-Ribulose 5-phosphate. D-Ribulose 5-phosphate <=> D-Xylulose 5-phosphate (R01529, EC 5.1.3.1). Catalysed by ribulose-phosphate 3-epimerase: AT726_01460.
Step 14: D-Ribulose 5-phosphate => D-Ribulose 1,5-bisphosphate. Reaction R01523. No gene is listed for this step.
